Phosphatidylglycerol biosynthesis in Enterococcus saigonensis

Class: Phospholipid metabolism. Proteins placed by automatic annotation (unreviewed entries).

Sub-pathway: phosphatidylglycerol from CDP-diacylglycerol
Step 1 of 2: CDP-diacylglycerol--glycerol-3-phosphate 1-phosphatidyltransferase (EC 2.7.8.5). Genes: pgsA2 (EsVE80_01620, A0A679I9D5)
  a CDP-1,2-diacyl-sn-glycerol + sn-glycerol 3-phosphate = a 1,2-diacyl-sn-glycero-3-phospho-(1'-sn-glycero-3'-phosphate) + CMP + H(+) [RHEA:12593]
